Chorismate biosynthesis in Nicoletella semolina

Class: Metabolic intermediate biosynthesis. Proteins placed by automatic annotation (unreviewed entries).

Sub-pathway: chorismate from D-erythrose 4-phosphate and phosphoenolpyruvate
Step 1 of 7: 3-deoxy-7-phosphoheptulonate synthase (EC 2.5.1.54). Genes: EV693_11412 (A0A4R2N5K8), EV693_103149 (A0A4R2NB51)
  D-erythrose 4-phosphate + phosphoenolpyruvate + H2O = 7-phospho-2-dehydro-3-deoxy-D-arabino-heptonate + phosphate [RHEA:14717]
Step 2 of 7: 3-dehydroquinate synthase (EC 4.2.3.4). Genes: aroB (EV693_102277, A0A4R2NBW6)
  7-phospho-2-dehydro-3-deoxy-D-arabino-heptonate = 3-dehydroquinate + phosphate [RHEA:21968]
Step 3 of 7: 3-dehydroquinate dehydratase (EC 4.2.1.10). Genes: aroQ (EV693_11341, A0A4R2N5S8)
  3-dehydroquinate = 3-dehydroshikimate + H2O [RHEA:21096]
Step 4 of 7: shikimate dehydrogenase (NADP(+)) (EC 1.1.1.25). Genes: aroE (EV693_10689, A0A4R2N8V2)
  shikimate + NADP(+) = 3-dehydroshikimate + NADPH + H(+) [RHEA:17737]
Step 5 of 7: shikimate kinase (EC 2.7.1.71). Genes: aroK (EV693_102278, A0A4R2NC20)
  shikimate + ATP = 3-phosphoshikimate + ADP + H(+) [RHEA:13121]
Step 6 of 7: 3-phosphoshikimate 1-carboxyvinyltransferase (EC 2.5.1.19). Genes: aroA (EV693_10765, A0A4R2N8B4)
  3-phosphoshikimate + phosphoenolpyruvate = 5-O-(1-carboxyvinyl)-3-phosphoshikimate + phosphate [RHEA:21256]
Step 7 of 7: chorismate synthase (EC 4.2.3.5). Genes: aroC (EV693_103123, A0A4V2SK52)
  5-O-(1-carboxyvinyl)-3-phosphoshikimate = chorismate + phosphate [RHEA:21020]
